Lipopolysaccharide biosynthesis in Marinomonas profundi

Class: Bacterial outer membrane biogenesis. Proteins placed by automatic annotation (unreviewed entries).

Member: 3-deoxy-8-phosphooctulonate synthase (EC 2.5.1.55). Genes: kdsA (HGG82_11830, A0A847RBE9)
  D-arabinose 5-phosphate + phosphoenolpyruvate + H2O = 3-deoxy-alpha-D-manno-2-octulosonate-8-phosphate + phosphate [RHEA:14053]
Member: acyl-Kdo2-lipid IVA acyltransferase (EC 2.3.1.243). Genes: lpxM (HGG82_05515, A0A847R0P7)
  an alpha-Kdo-(2->4)-alpha-Kdo-(2->6)-(acyl)-lipid IVA + a fatty acyl-[ACP] = an alpha-Kdo-(2->4)-alpha-Kdo-(2->6)-lipid A + holo-[ACP] [RHEA:69400]
